ZNF483: predicted functional interactions
Reactome functional interaction network. Organism: Homo sapiens.

- ZNF483 has a predicted functional interaction (classifier score) with ABT1 (0.91), CAMTA2 (0.91), MEOX2 (0.91), REXO4 (0.91), SCRT1 (0.89), VEZF1 (0.89), ZBTB3 (0.88), ZBTB48 (0.89), ZFP69B (0.89), ZFP90 (0.89), ZFY (0.89), ZIM3 (0.89), ZKSCAN1 (0.96), ZKSCAN4 (0.96), ZKSCAN8 (0.97), ZNF100 (0.89), ZNF101 (0.88), ZNF112 (0.89), ZNF14 (0.89), ZNF142 (0.91), ZNF174 (0.93), ZNF18 (0.97), ZNF197 (0.96), ZNF213 (0.89), ZNF215 (0.97), ZNF225 (0.89), ZNF229 (0.89), ZNF232 (0.96), ZNF24 (0.93), ZNF256 (0.89), ZNF296 (0.89), ZNF300 (0.89), ZNF324 (0.93), ZNF33B (0.89), ZNF347 (0.89), ZNF383 (0.89), ZNF397 (0.96), ZNF433 (0.88), ZNF44 (0.91), ZNF441 (0.91), ZNF442 (0.89), ZNF443 (0.89), ZNF444 (0.89), ZNF445 (0.96), ZNF446 (0.96), ZNF467 (0.96), ZNF485 (0.89), ZNF486 (0.89), ZNF490 (0.89), ZNF491 (0.89), ZNF493 (0.89), ZNF496 (0.94), ZNF497 (0.89), ZNF510 (0.89), ZNF517 (0.89), ZNF519 (0.89), ZNF530 (0.89), ZNF534 (0.89), ZNF544 (0.89), ZNF548 (0.89), ZNF554 (0.89), ZNF557 (0.89), ZNF561 (0.89), ZNF563 (0.89), ZNF568 (0.89), ZNF57 (0.89), ZNF576 (0.89), ZNF578 (0.89), ZNF583 (0.89), ZNF584 (0.89), ZNF597 (0.89), ZNF610 (0.89), ZNF615 (0.89), ZNF626 (0.89), ZNF629 (0.89), ZNF653 (0.89), ZNF664 (0.89), ZNF669 (0.89), ZNF677 (0.89), ZNF683 (0.89), ZNF696 (0.89), ZNF700 (0.89), ZNF701 (0.89), ZNF708 (0.89), ZNF709 (0.89), ZNF713 (0.89), ZNF726 (0.89), ZNF75D (0.89), ZNF777 (0.89), ZNF786 (0.89), ZNF791 (0.89), ZNF799 (0.89), ZNF800 (0.89), ZNF808 (0.89), ZNF81 (0.89), ZNF823 (0.89), ZNF84 (0.89), ZNF883 (0.89), ZNF90 (0.89), ZNF93 (0.89), ZSCAN10 (0.89), ZSCAN2 (0.89), ZSCAN20 (0.89), ZSCAN21 (0.93), ZSCAN22 (0.97), ZSCAN25 (0.96), ZSCAN31 (0.93), ZSCAN4 (0.89).